Type IV secretion system in Aquisalimonas 2447

Genome GCF_012044895.1 (Gammaproteobacteria); 2 of 18 orthologous groups present.

- VirB4, Type IV secretion system ATPase VirB4 (COG3451): KU884_RS03925 (WP_167781392.1, 917 aa)
- VirD4, Type IV secretion/DNA transfer system ATPase VirD4/TraG/TraD (COG3505): KU884_RS03940 (WP_174813711.1, 695 aa), KU884_RS07290 (WP_167782037.1, 696 aa), KU884_RS07315 (WP_167782042.1, 695 aa)
Not found in this genome: VirB1 (COG6031), VirB2 (COG3838), VirB3 (COG3702), VirB5 (COG6032), VirB6 (COG3704), VirB7 (COG6033), VirB8 (COG3736), VirB9 (COG3504), VirB10 (COG2948), VirB11 (COG0630), VirD2 (COG3843), VirJ (COG3946), TraF (COG4959), TrbD (COG5268), TrbF (COG3701), TrbL (COG3846)
